Pathway: Chloroalkane and chloroalkene degradation - Dickeya parazeae
KEGG pathway ddc00625
Organism: Dickeya parazeae (Prokaryotes > Bacteria > Enterobacteria > Dickeya)
Derived from the reference map by orthology, which does not show that the pathway is active here.
Class: Metabolism > Xenobiotics biodegradation and metabolism

[Reactions]
- trans-3-Chloro-2-propene-1-ol => trans-3-Chloroallyl aldehyde. trans-3-Chloro-2-propene-1-ol + NAD+ <=> trans-3-Chloroallyl aldehyde + NADH + H+ (R05233, EC 1.1.1.1). Catalysed by S-(hydroxymethyl)glutathione dehydrogenase / alcohol dehydrogenase: Dd586_2347; acetaldehyde dehydrogenase / alcohol dehydrogenase: Dd586_2144; alcohol dehydrogenase: Dd586_1822.
- cis-3-Chloro-2-propene-1-ol => cis-3-Chloroallyl aldehyde. cis-3-Chloro-2-propene-1-ol + NAD+ <=> cis-3-Chloroallyl aldehyde + NADH + H+ (R05234, EC 1.1.1.1). Catalysed by S-(hydroxymethyl)glutathione dehydrogenase / alcohol dehydrogenase: Dd586_2347; acetaldehyde dehydrogenase / alcohol dehydrogenase: Dd586_2144; alcohol dehydrogenase: Dd586_1822.
